Lipoprotein biosynthesis (signal peptide cleavage) in Melaminivora alkalimesophila

Class: Protein modification. Proteins placed by automatic annotation (unreviewed entries).

Other members. Genes: lspA (DFR36_10276, A0A317RDR2), lspA (DFR36_101659, A0A317RI28)
